Organism: Thermoanaerobacter siderophilus SR4. Proteins placed by automatic annotation (unreviewed entries).

Member: beta-ketoacyl-[acyl-carrier-protein] synthase III (EC 2.3.1.180); branched-chain beta-ketoacyl-[acyl-carrier-protein] synthase (EC 2.3.1.300). Genes: fabH (ThesiDRAFT1_2215, I9AGB1)
  malonyl-[ACP] + acetyl-CoA + H(+) = 3-oxobutanoyl-[ACP] + CO2 + CoA [RHEA:12080]
  2-methylpropanoyl-CoA + malonyl-[ACP] + H(+) = 4-methyl-3-oxopentanoyl-[ACP] + CO2 + CoA [RHEA:42268]
  3-methylbutanoyl-CoA + malonyl-[ACP] + H(+) = 5-methyl-3-oxohexanoyl-[ACP] + CO2 + CoA [RHEA:42272]
  (2S)-2-methylbutanoyl-CoA + malonyl-[ACP] + H(+) = (4S)-4-methyl-3-oxohexanoyl-[ACP] + CO2 + CoA [RHEA:42276]
Member: 3-oxoacyl-[acyl-carrier-protein] reductase (EC 1.1.1.100). Genes: ThesiDRAFT1_2218 (I8R689)
  a (3R)-hydroxyacyl-[ACP] + NADP(+) = a 3-oxoacyl-[ACP] + NADPH + H(+) [RHEA:17397]
Member: beta-ketoacyl-[acyl-carrier-protein] synthase I (EC 2.3.1.41); beta-ketoacyl-[acyl-carrier-protein] synthase II (EC 2.3.1.179). Genes: ThesiDRAFT1_2220 (I9AGB3)
  a fatty acyl-[ACP] + malonyl-[ACP] + H(+) = a 3-oxoacyl-[ACP] + holo-[ACP] + CO2 [RHEA:22836]
  (9Z)-hexadecenoyl-[ACP] + malonyl-[ACP] + H(+) = 3-oxo-(11Z)-octadecenoyl-[ACP] + holo-[ACP] + CO2 [RHEA:55040]
Other members. Genes: acpP (ThesiDRAFT1_2219, I9KVZ2)

Pathway: fatty acid biosynthesis (lipid metabolism) in Thermoanaerobacter siderophilus SR4.
